Yersinia pestis 1413
====================

Carbohydrate-active enzymes of this genome, by CAZy family (locus or protein name [GenBank protein]).
Taxonomy ID: 1345704
Lineage: cellular organisms; Bacteria; Pseudomonadati; Pseudomonadota; Gammaproteobacteria; Enterobacterales; Yersiniaceae; Yersinia; Yersinia pseudotuberculosis complex; Yersinia pestis
Glycoside Hydrolases (GH) in 39 proteins; GlycosylTransferases (GT) in 37 proteins; Polysaccharide Lyases (PL) in 7 proteins; Carbohydrate Esterases (CE) in 6 proteins; Auxiliary Activitys (AA) in 1 proteins; Carbohydrate-Binding Modules (CBM) in 9 proteins

GH1
  M480_864 [AKS77919.1]
GH2
  M480_216 [AKS78254.1]
GH3
  M480_2843 [AKS75882.1]
  M480_252 (NagZ) [AKS75829.1]
  M480_1134 (BglB) [AKS77039.1]
GH4
  M480_1912 (fragment) [AKS78455.1]
GH8
  M480_2152 (fragment) [AKS75708.1]
GH13
  M480_2748 (TreC) [AKS76703.1]
  M480_1831 [AKS76319.1]
GH20
  M480_1053 (ChB) [AKS75652.1]
GH23
  M480_133 [AKS76735.1]
  M480_2341 [AKS77105.1]
  M480_691 [AKS76039.1]
  M480_3021 [AKS75461.1]
GH23+CBM50+CBM50
  M480_3271 [AKS77002.1]
GH24
  M480_3908 (A17) [AKS78645.1]
GH31
  M480_3127 [AKS76647.1]
GH36
  M480_3524 [AKS76065.1]
GH42
  M480_3122 (fragment) [AKS77883.1]
  M480_3123 (fragment) [AKS77424.1]
GH53
  M480_3121 [AKS78149.1]
GH73
  M480_3602 (FlgJ) [AKS75907.1]
GH77
  M480_1872 (MalQ) [AKS78606.1]
GH94
  M480_2837 [AKS77076.1]
GH102
  M480_3211 [AKS78517.1]
GH103
  M480_3893 [AKS78541.1]
  M480_481 (MltB) [AKS76524.1]
GH105
  M480_3136 [AKS75554.1]
GH130
  M480_305 [AKS76764.1]
GH154
  M480_3133 [AKS78684.1]
GH192
  M480_2835 [AKS77256.1]
GHnc
  M480_3008 [AKS75015.1]
  M480_3411 [AKS76615.1]
  M480_3415 [AKS78507.1]
  M480_263 [AKS75008.1]
GT1
  M480_3794 [AKS75506.1]
GT2
  M480_3792 [AKS75316.1]
  M480_3759 (PgaC) [AKS76072.1]
  M480_1185 [AKS77326.1]
  M480_1194 [AKS76292.1]
  M480_1931 [AKS78119.1]
  M480_117 (ArnC) [AKS78538.1]
  M480_1723 [AKS76648.1]
GT4
  M480_1192 [AKS76553.1]
  M480_1190 [AKS75861.1]
GT5
  M480_2213 (GlgA) [AKS75412.1]
GT9
  M480_1930 (fragment) [AKS75138.1]
  M480_2306 (RfaQ) [AKS77276.1]
  M480_1929 (fragment) [AKS77163.1]
  M480_1720 (WaaF) [AKS76717.1]
  M480_1721 (WaaC) [AKS78387.1]
GT19
  M480_3244 (LpxB) [AKS76718.1]
GT25
  M480_739 [AKS75036.1]
GT26
  M480_1540 [AKS75105.1]
GT28
  M480_2437 (MurG) [AKS78498.1]
GT30
  M480_1722 [AKS77922.1]
GT35
  M480_1871 (GlgP) [AKS76385.1]
  M480_2214 (GlgP) [AKS77126.1]
GT41
  M480_1322 [AKS77821.1]
GT51
  M480_2788 (MtgA) [AKS76222.1]
  M480_1891 [AKS75897.1]
  M480_1120 (PbpC) [AKS76172.1]
  M480_2491 (MrcB) [AKS76259.1]
GT56
  M480_1542 [AKS76887.1]
GT60
  M480_476 [AKS76459.1]
GT83
  M480_114 [AKS78459.1]
GT108
  M480_304 [AKS77378.1]
GT119
  M480_2436 (FtsW) [AKS75114.1]
  M480_1087 (MrdB) [AKS75150.1]
GT120
  M480_1541 [AKS78438.1]
GT121
  M480_2307 [AKS78629.1]
GT135
  M480_1191 [AKS77128.1]
PL2
  M480_2155 (PelY) [AKS75788.1]
  M480_145 [AKS78668.1]
PL8
  M480_3150 [AKS78523.1]
PL17
  M480_2235 [AKS78390.1]
PL22
  M480_155 (OgL) [AKS77336.1]
PL38
  M480_2241 [AKS75122.1]
  M480_2236 [AKS74995.1]
CE4
  M480_3278 [AKS78917.1]
CE4+GH153
  M480_3758 (PgaB) [AKS77841.1]
CE8
  M480_2312 (PemA) [AKS75159.1]
CE9
  M480_1059 (NagA) [AKS75542.1]
  M480_3138 (NagA) [AKS76489.1]
CE11
  M480_2443 (LpxC) [AKS76720.1]
AA10
  M480_1303 [AKS78487.1]
CBM12
  M480_2059 [AKS78766.1]
CBM32
  M480_2156 [AKS75152.1]
CBM34+GH13
  M480_1281 [AKS76301.1]
CBM48+GH13
  M480_2210 (GlgB) [AKS77132.1]
  M480_2211 (GlgX) [AKS76053.1]
CBM50
  M480_3874 [AKS75043.1]
  M480_2529 [AKS75499.1]
CBM50+CBM50
  M480_2121 [AKS75524.1]